Organism: Musca domestica. Proteins placed by automatic annotation (unreviewed entries).

Sub-pathway: L-glutamate from 2-oxoglutarate and L-glutamine (NAD(+) route)
Step 1 of 1: glutamate synthase (NADH) (EC 1.4.1.14). Genes: T1PDG1
  2 L-glutamate + NAD(+) = L-glutamine + 2-oxoglutarate + NADH + H(+) [RHEA:13753]

Pathway: L-glutamate biosynthesis via GLT pathway (amino-acid biosynthesis) in Musca domestica.
